Threonine biosynthesis in Symmachiella dynata Mal52

Genome GCF_007747995.1 (Planctomycetota); 2 of 3 orthologous groups present.

- SrkA, Homoserine kinase (COG2334; EC 2.7.1.39): Mal52_RS28865 (WP_145380358.1, 344 aa)
  L-homoserine + ATP = O-phospho-L-homoserine + ADP + H(+)
- ThrC, Threonine synthase (COG0498; EC 4.2.3.1): Mal52_RS01170 (WP_145373780.1, 444 aa), Mal52_RS01175 (WP_145373781.1, 414 aa)
  O-phospho-L-homoserine + H2O = L-threonine + phosphate
Not found in this genome: ThrB (COG0083)
